Protoporphyrin-IX biosynthesis in Cytobacillus dafuensis

Class: Porphyrin-containing compound metabolism. Proteins placed by automatic annotation (unreviewed entries).

Sub-pathway: 5-aminolevulinate from L-glutamyl-tRNA(Glu)
Step 1 of 2: glutamyl-tRNA reductase (EC 1.2.1.70). Genes: hemA (FSZ17_17015, A0A5B8Z770)
  (S)-4-amino-5-oxopentanoate + tRNA(Glu) + NADP(+) = L-glutamyl-tRNA(Glu) + NADPH + H(+) [RHEA:12344]
Step 2 of 2: glutamate-1-semialdehyde 2,1-aminomutase (EC 5.4.3.8). Genes: hemL (FSZ17_06580, A0A5B8Z273), hemL (FSZ17_16990, A0A5B8Z962)
  (S)-4-amino-5-oxopentanoate = 5-aminolevulinate [RHEA:14265]

Sub-pathway: coproporphyrinogen-III from 5-aminolevulinate
Step 1 of 4: porphobilinogen synthase (EC 4.2.1.24). Genes: hemB (FSZ17_16995, A0A5B8Z776)
  2 5-aminolevulinate = porphobilinogen + 2 H2O + H(+) [RHEA:24064]
Step 3 of 4: uroporphyrinogen-III synthase (EC 4.2.1.75). Genes: FSZ17_17000 (A0A5B8Z6T9)
  hydroxymethylbilane = uroporphyrinogen III + H2O [RHEA:18965]
Step 4 of 4: uroporphyrinogen decarboxylase (EC 4.1.1.37). Genes: hemE (FSZ17_07745, A0A5B8Z2A7)
  uroporphyrinogen III + 4 H(+) = coproporphyrinogen III + 4 CO2 [RHEA:19865]
